# Glycosaminoglycan biosynthesis - chondroitin sulfate / dermatan sulfate - Panthera tigris altaica (Amur tiger)
KEGG pathway ptg00532
Organism: Panthera tigris altaica (Amur tiger) (Eukaryotes > Animals > Mammals > Carnivora)
Projected from a reference pathway through KEGG orthologs, so not all of it need apply to this organism.
Class: Metabolism > Glycan biosynthesis and metabolism

Glycosaminoglycan biosynthesis, linkage tetrasaccharide (module M00057, complete in this genome)
1. [Protein]-L-serine => (Xyl)1 (Ser)1. UDP-D-xylose + [Protein]-L-serine <=> UDP + G00154 (R05925, EC 2.4.2.26). Catalysed by protein xylosyltransferase: XYLT2 (102968094), XYLT1 (102968197).
2. (Xyl)1 (Ser)1 => (Gal)1 (Xyl)1 (Ser)1. UDP-D-galactose + G00154 <=> UDP + G00155 (R05926, EC 2.4.1.133). Catalysed by xylosylprotein 4-beta-galactosyltransferase: B4GALT7 (102949589).
3. (Gal)1 (Xyl)1 (Ser)1 => (Gal)2 (Xyl)1 (Ser)1. UDP-D-galactose + G00155 <=> UDP + G00156 (R05927, EC 2.4.1.134). Catalysed by galactosylxylosylprotein 3-beta-galactosyltransferase: B3GALT6 (102964488).
4. (Gal)2 (Xyl)1 (Ser)1 => (Gal)2 (GlcA)1 (Xyl)1 (Ser)1. UDP-D-glucuronate + G00156 <=> UDP + G00157 (R05928, EC 2.4.1.135). Catalysed by galactosylgalactosylxylosylprotein 3-beta-glucuronosyltransferase 3: B3GAT3 (102948861).

Glycosaminoglycan biosynthesis, chondroitin sulfate backbone (module M00058, complete in this genome)
1. (Gal)2 (GlcA)1 (Xyl)1 (Ser)1 => (Gal)2 (GalNAc)1 (GlcA)1 (Xyl)1 (Ser)1. UDP-N-acetyl-D-galactosamine + G00157 <=> UDP + G00158 (R05929, EC 2.4.1.174). Catalysed by chondroitin sulfate N-acetylgalactosaminyltransferase 1/2: CSGALNACT1 (102956824), CSGALNACT2 (102966347).
2. (Gal)2 (GalNAc)1 (GlcA)1 (Xyl)1 (Ser)1 => (Gal)2 (GalNAc)1 (GlcA)2 (Xyl)1 (Ser)1. UDP-D-glucuronate + G00158 <=> UDP + G00159 (R05931, EC 2.4.1.226). Catalysed by chondroitin polymerizing factor: CHPF (102959394); chondroitin polymerizing factor 2: CHPF2 (102969582); chondroitin sulfate synthase: CHSY1 (102952320), CHSY3 (102971026).
3. (Gal)2 (GalNAc)1 (GlcA)2 (Xyl)1 (Ser)1 => (Gal)2 (GalNAc)2 (GlcA)2 (Xyl)1 (Ser)1. UDP-N-acetyl-D-galactosamine + G00159 <=> UDP + G00160 (R05932, EC 2.4.1.175). Catalysed by chondroitin polymerizing factor: CHPF; chondroitin sulfate synthase: CHSY1, CHSY3.

Further reactions
- Chondroitin <=> Dermatan (R04104, EC 5.1.3.19). Catalysed by chondroitin-glucuronate 5-epimerase: DSE (102950359), DSEL (102968968).

Other genes on the map
- CHST11 (102956639): carbohydrate sulfotransferase 11 [K01017; EC 2.8.2.5]
- UST (102963109): dermatan/chondrotin sulfate uronyl 2-O-sulfotransferase UST [K03193; EC 2.8.2.-]
- CHST12 (102962488): carbohydrate sulfotransferase 12 [K04742; EC 2.8.2.5]
- CHST14 (102960344): carbohydrate sulfotransferase 14 [K08105; EC 2.8.2.35]
- CHST15 (102959008): carbohydrate sulfotransferase 15 [K08106; EC 2.8.2.33]

Modules complete in this genome
- Glycosaminoglycan biosynthesis, linkage tetrasaccharide (M00057)
- Glycosaminoglycan biosynthesis, chondroitin sulfate backbone (M00058)
